# Glycerolipid metabolism - Acuticoccus sp. I52.16.1
KEGG pathway acut00561
Organism: Acuticoccus sp. I52.16.1 (Prokaryotes > Bacteria > Alphaproteobacteria > Acuticoccus)
Genes are placed on KEGG's reference pathway by orthology. The organism may not use every step.
Class: Metabolism > Lipid metabolism

[Reactions]
  1-Acyl-sn-glycerol 3-phosphate => Phosphatidate. Phosphatidate + CoA <=> 1-Acyl-sn-glycerol 3-phosphate + Acyl-CoA (R02241, EC 2.3.1.51). Catalysed by 1-acyl-sn-glycerol-3-phosphate acyltransferase: MRB58_07740.
  UDP-glucose => UDP-6-sulfoquinovose. UDP-glucose + Sulfite <=> UDP-6-sulfoquinovose + H2O (R05775, EC 3.13.1.1). Catalysed by UDP-sulfoquinovose synthase: MRB58_00540.
  Glycerol => sn-Glycerol 3-phosphate. ATP + Glycerol <=> ADP + sn-Glycerol 3-phosphate (R00847, EC 2.7.1.30). Catalysed by glycerol kinase: glpK (MRB58_06545), MRB58_13630.
  Acyl phosphate + sn-Glycerol 3-phosphate => 1-Acyl-sn-glycerol 3-phosphate. Acyl phosphate + sn-Glycerol 3-phosphate <=> 1-Acyl-sn-glycerol 3-phosphate + Orthophosphate (R12241, EC 2.3.1.275). Catalysed by acyl phosphate:glycerol-3-phosphate acyltransferase: plsY (MRB58_17085).
  1,2-Diacyl-sn-glycerol => 1,2-Diacyl-3-alpha-D-glucosyl-sn-glycerol. UDP-glucose + 1,2-Diacyl-sn-glycerol <=> UDP + 1,2-Diacyl-3-alpha-D-glucosyl-sn-glycerol (R10850, EC 2.4.1.337). Catalysed by 1,2-diacylglycerol 3-alpha-glucosyltransferase/glucuronosyltransferase: MRB58_06520.
  Glycerol <=> Glycerone. Glycerol + NAD+ <=> Glycerone + NADH + H+ (R01034, EC 1.1.1.6). Catalysed by glycerol dehydrogenase: MRB58_04165.
  Glycerone => Glycerone phosphate. Phosphoenolpyruvate + Glycerone <=> Pyruvate + Glycerone phosphate (R01012, EC 2.7.1.121). Catalysed by phosphoenolpyruvate---glycerone phosphotransferase subunit DhaK: dhaK (MRB58_06140); phosphoenolpyruvate---glycerone phosphotransferase subunit DhaL: dhaL (MRB58_06115).
  D-Glyceraldehyde <=> D-Glycerate. D-Glyceraldehyde + NAD+ + H2O <=> D-Glycerate + NADH + H+ (R01752, EC 1.2.1.3). Catalysed by aldehyde dehydrogenase (NAD+): MRB58_12100.
  D-Glycerate => 2-Phospho-D-glycerate. D-Glycerate + ATP <=> 2-Phospho-D-glycerate + ADP (R08572, EC 2.7.1.165). Catalysed by glycerate 2-kinase: MRB58_17365.
  Acyl-[acyl-carrier protein] => Acyl phosphate. Acyl-[acyl-carrier protein] + Orthophosphate <=> Acyl phosphate + Acyl-carrier protein (R12240, EC 2.3.1.274). Catalysed by phosphate acyltransferase: plsX (MRB58_17985).
